Ignicoccus pacificus DSM 13166

Carbohydrate-active enzymes of this genome, by CAZy family (locus or protein name [GenBank protein]).
Taxonomy ID: 940294
Lineage: cellular organisms; Archaea; Thermoproteati; Thermoproteota; Thermoprotei; Desulfurococcales; Desulfurococcaceae; Ignicoccus; Ignicoccus pacificus
Glycoside Hydrolases (GH) in 2 proteins; GlycosylTransferases (GT) in 10 proteins

GH130 (2): IPA_09750 [UXD22936.1]; IPA_04935 [UXD22452.1]
GT2 (3): IPA_00060 [UXD21091.1]; IPA_00880 [UXD22014.1]; IPA_05715 [UXD22513.1]
GT4 (3): IPA_05365 [UXD22482.1]; IPA_05560 [UXD22500.1]; IPA_05970 [UXD22535.1]
GT66 (1): IPA_02855 (fragment) [UXD22245.1]
GT115 (1): IPA_04340 [UXD22399.1]
GTnc (2): IPA_05505 [UXD22496.1]; IPA_08945 [UXD22854.1]